VCPKMT: predicted functional interactions
Reactome functional interaction network. Organism: Homo sapiens.

VCPKMT has a predicted functional interaction (classifier score) with METTL21A (0.93).